# Carbohydrate metabolism > trehalose metabolism > trehalose-6-phosphate phosphatase

Organism: Citrus clementina
Source: MapMan bin assignment (PLAZA 5.0)

Genes assigned to this bin (7):
LOC18031286, LOC18031363, LOC18033220, LOC18036681, LOC18042510, LOC18048569, LOC18049897

Identifier: 3.3.2
Parent bin: Carbohydrate metabolism > trehalose metabolism
